One subsystem of AGORA2 Lactobacillus rhamnosus ERR2221226, a genome-scale metabolic model of Lactobacillus rhamnosus ERR2221226, version 2.01: 49 reactions and 29 genes.
Reactions are grouped by the subsystem they have in other AGORA2 strains.

1. CDP-glycerol polyglycerophosphate glycerophosphotransferase
   N-Acetyl-beta-D-mannosaminyl-1,4-N-acetyl-D- glucosaminyldiphosphoundecaprenol + 45 CDPglycerol <=> 45 CMP + 45 H+ + Prenol-45n teichoic acid  (cytoplasm)

2. D-alanine-polyphosphoribitol ligase
   45 D-alanine + 45 ATP + Prenol-45n teichoic acid => 45 AMP + 45 H2O + 45 Diphosphate + Prenol-45n teichoic acid-alanine substituted  (cytoplasm)
   Genes: ERR2221226.contigs.RAST.CDS.107 and ERR2221226.contigs.RAST.CDS.106 and ERR2221226.contigs.RAST.CDS.108 and ERR2221226.contigs.RAST.CDS.105

3. Teichoic acid D-alanine substituted export
   Peptidoglycan polymer (n-1 subunits) + Prenol-45n teichoic acid-alanine substituted <=> glycerol teichoic acid (n=45), linked, D-ala substituted + Undecaprenyl phosphate  (cytoplasm)

4. UDP-N-acetylglucosamine:undecaprenylphosphate N-acetylglucosamine -1-phosphate transferase, EC 2.7.8.33
   UDP-N-acetyl-alpha-D-glucosamine(2-) + Undecaprenyl phosphate => UMP + Undecaprenyl diphospho N-acetyl-glucosamine  (cytoplasm)

5. Minor teichoic acid synthesis (n=30)
   H2O + 30 UDP-N-acetyl-D-galactosamine(2-) + 30 UDPglucose <=> minor teichoic acid (acetylgalactosamine glucose phosphate, n=30) + 30 UDP + 30 UMP  (cytoplasm)

6. teichuronic acid n=45 unlinked GalNAc-GlcA repeated
   45 UDP-N-acetyl-D-galactosamine(2-) + 45 UDP-D-glucuronate <=> 45 H+ + teichuronic acid (GlcA + GalNac, 45 repeating unit) + 45 UDP + 45 UMP  (cytoplasm)
   Genes: unknown genes and ERR2221226.contigs.RAST.CDS.1414 and unknown genes

7. phospho-N-acetylmuramoyl-pentapeptide-transferase (gamma-glutamate), EC 2.7.8.13
   UDP-N-acetylmuramoyl-L-alanyl-gamma-D-glutamyl-L-lysyl-D-alanyl-D-alanine + Undecaprenyl phosphate => Undecaprenyl-diphospho-N-acetylmuramoyl-L-alanyl-gamma-D-glutamyl-L-lysyl-D-alanyl-D-alanine + UMP  (cytoplasm)
   Genes: ERR2221226.contigs.RAST.CDS.2711

8. UDP-N-acetylglucosamine-N-acetylmuramyl-(pentapeptide)pyrophosphoryl-undecaprenol N-acetylglucosamine transferase, EC 2.4.1.227
   Undecaprenyl-diphospho-N-acetylmuramoyl-L-alanyl-gamma-D-glutamyl-L-lysyl-D-alanyl-D-alanine + UDP-N-acetyl-alpha-D-glucosamine(2-) => H+ + Undecaprenyl-diphospho-N-acetylmuramoyl-(N-acetylglucosamine)-L-alanyl-gamma-D-glutamyl-L-lysyl-D-alanyl-D-alanine + UDP  (cytoplasm)
   Genes: ERR2221226.contigs.RAST.CDS.2713

9. glutamine synthetase (uaaGgla), EC 6.3.1.2
   ATP + Ammonium + Undecaprenyl-diphospho-N-acetylmuramoyl-(N-acetylglucosamine)-L-alanyl-gamma-D-glutamyl-L-lysyl-D-alanyl-D-alanine => ADP + H+ + phosphate + Undecaprenyl-diphospho-N-acetylmuramoyl-(N-acetylglucosamine)-L-alanyl-D-isoglutaminyl-L-lysyl-D-alanyl-D-alanine  (cytoplasm)
   Genes: ERR2221226.contigs.RAST.CDS.2042

10. phospho-N-acetylmuramoyl-pentapeptide-transferase (meso-2,6-diaminopimelate), EC 2.7.8.13
   Undecaprenyl phosphate + UDP-N-acetylmuramoyl-L-alanyl-D-glutamyl-meso-2,6-diaminopimeloyl-D-alanyl-D-alanine => Undecaprenyl-diphospho-N-acetylmuramoyl-L-alanyl-D-glutamyl-meso-2,6-diaminopimeloyl-D-alanyl-D-alanine + UMP  (cytoplasm)
   Genes: ERR2221226.contigs.RAST.CDS.2711

11. UDP-N-acetylglucosamine-N-acetylmuramyl-(pentapeptide)pyrophosphoryl-undecaprenol N-acetylglucosamine transferase, EC 2.4.1.227
   UDP-N-acetyl-alpha-D-glucosamine(2-) + Undecaprenyl-diphospho-N-acetylmuramoyl-L-alanyl-D-glutamyl-meso-2,6-diaminopimeloyl-D-alanyl-D-alanine => H+ + Undecaprenyl-diphospho-N-acetylmuramoyl-(N-acetylglucosamine)-L-ala-D-glu-meso-2,6-diaminopimeloyl-D-ala-D-ala + UDP  (cytoplasm)
   Genes: ERR2221226.contigs.RAST.CDS.2713

12. glutamine synthetase (uaagmda), EC 6.3.1.2
   ATP + Ammonium + Undecaprenyl-diphospho-N-acetylmuramoyl-(N-acetylglucosamine)-L-ala-D-glu-meso-2,6-diaminopimeloyl-D-ala-D-ala => ADP + H+ + phosphate + Undecaprenyl-diphospho-N-acetylmuramoyl-(N-acetylglucosamine)-L-alanyl-D-glutaminyl-meso-2,6-diaminopimeloyl-D-alanyl-D-alanine  (cytoplasm)
   Genes: ERR2221226.contigs.RAST.CDS.2042

13. Peptidoglycan subunit synthesis
   Peptidoglycan polymer (n-1 subunits) + H+ + Undecaprenyl-diphospho-N-acetylmuramoyl-(N-acetylglucosamine)-L-ala-D-glu-meso-2,6-diaminopimeloyl-D-ala-D-ala => Peptidoglycan polymer (n subunits) + CO2 + Undecaprenyl diphosphate  (cytoplasm)
   Genes: ERR2221226.contigs.RAST.CDS.154 or ERR2221226.contigs.RAST.CDS.2916 or ERR2221226.contigs.RAST.CDS.145

14. undecaprenyl-diphosphatase, EC 3.6.1.27
   H2O + Undecaprenyl diphosphate => H+ + phosphate + Undecaprenyl phosphate  (cytoplasm)
   Genes: ERR2221226.contigs.RAST.CDS.1069

15. Teichoic acid glucose substituted export
   Peptidoglycan polymer (n-1 subunits) + Prenol-45n teichoic acid-glucose substituted <=> glycerol teichoic acid (n=45), linked, glucose substituted + Undecaprenyl phosphate  (cytoplasm)

16. Teichoic acid unsubstituted export
   Peptidoglycan polymer (n-1 subunits) + Prenol-45n teichoic acid <=> glycerol teichoic acid (n=45), linked, unsubstituted + Undecaprenyl phosphate  (cytoplasm)

17. Polyglycerol-phosphate alpha-glucosyltransferase
   Prenol-45n teichoic acid + 45 UDPglucose <=> 45 H+ + Prenol-45n teichoic acid-glucose substituted + 45 UDP  (cytoplasm)
   Genes: ERR2221226.contigs.RAST.CDS.2152 or ERR2221226.contigs.RAST.CDS.94 or ERR2221226.contigs.RAST.CDS.1583 or ERR2221226.contigs.RAST.CDS.95 or ERR2221226.contigs.RAST.CDS.1582 or ERR2221226.contigs.RAST.CDS.2153

18. glucosamine-1-phosphate N-acetyltransferase, EC 2.3.1.157
   Acetyl-CoA + D-Glucosamine 1-phosphate => N-Acetyl-D-glucosamine 1-phosphate + CoA + H+  (cytoplasm)
   Genes: ERR2221226.contigs.RAST.CDS.2494 and ERR2221226.contigs.RAST.CDS.2494

19. glutamine synthetase (uaaAgld), EC 6.3.1.2
   ATP + Ammonium + Undecaprenyl-diphospho-N-acetylmuramoyl-(N-acetylglucosamine)-L-alanyl-D-glutamyl-L-lysyl-D-alanyl-D-alanine => ADP + H+ + phosphate + Undecaprenyl-diphospho-N-acetylmuramoyl-(N-acetylglucosamine)-L-alanyl-D-glutaminyl-L-lysyl-D-alanyl-D-alanine  (cytoplasm)
   Genes: ERR2221226.contigs.RAST.CDS.2042

20. Hexadecanoyl(palmitoyl)-glycerol-3-phosphate O-acyltransferase
   Glycerol 3-phosphate + fa6coa,Iso-C16:0 CoA Isohexadecanoyl-CoA <=> 1-hexadecanoyl-sn-glycerol 3-phosphate + CoA  (cytoplasm)
   Genes: ERR2221226.contigs.RAST.CDS.2846 and ERR2221226.contigs.RAST.CDS.2079

21. phosphoglucosamine mutase, EC 5.4.2.10
   D-Glucosamine 1-phosphate <=> D-Glucosamine 6-phosphate  (cytoplasm)
   Genes: ERR2221226.contigs.RAST.CDS.949 or ERR2221226.contigs.RAST.CDS.1019

22. Stearoyl-glycerol-3-phosphate O-acyltransferase
   Glycerol 3-phosphate + Stearoyl-CoA (n-C18:0CoA) => 1-octadecanoyl-sn-glycerol 3-phosphate + CoA  (cytoplasm)
   Genes: ERR2221226.contigs.RAST.CDS.2079 and ERR2221226.contigs.RAST.CDS.2846

23. Tetradecanoyl-CoA(myristoyl)-glycerol-3-phosphate O-acyltransferase
   Glycerol 3-phosphate + Tetradecanoyl-CoA (n-C14:0CoA) <=> 1-tetradecanoyl-sn-glycerol 3-phosphate + CoA  (cytoplasm)
   Genes: ERR2221226.contigs.RAST.CDS.2846 and ERR2221226.contigs.RAST.CDS.2079

24. DTDP-4-Dehydrorhamnose 3, 5-Epimerase, EC 5.1.3.13
   dTDP-4-dehydro-6-deoxy-alpha-D-glucose(2-) => dTDP-4-dehydro-6-deoxy-L-mannose(2-)  (cytoplasm)
   Genes: ERR2221226.contigs.RAST.CDS.2304

25. Myristoyl-lipoteichoic acid synthesis n=24 linked glucose substituted
   Myristoyllipoteichoic acid (n=24), linked, unsubstituted + 24 UDPglucose <=> 24 H+ + Myristoyllipoteichoic acid (n=24), linked, glucose substituted + 24 UDP  (cytoplasm)
   Genes: ERR2221226.contigs.RAST.CDS.1583 or ERR2221226.contigs.RAST.CDS.95 or ERR2221226.contigs.RAST.CDS.1582 or ERR2221226.contigs.RAST.CDS.2153 or ERR2221226.contigs.RAST.CDS.94 or ERR2221226.contigs.RAST.CDS.2152

26. Palmitoyl-lipoteichoic acid synthesis n=24 linked glucose substituted
   Palmitoyllipoteichoic acid (n=24), linked, unsubstituted + 24 UDPglucose <=> 24 H+ + Palmitoyllipoteichoic acid (n=24), linked, glucose substituted + 24 UDP  (cytoplasm)
   Genes: ERR2221226.contigs.RAST.CDS.94 or ERR2221226.contigs.RAST.CDS.2152 or ERR2221226.contigs.RAST.CDS.1582 or ERR2221226.contigs.RAST.CDS.95 or ERR2221226.contigs.RAST.CDS.1583 or ERR2221226.contigs.RAST.CDS.2153

27. Stearoyl-lipoteichoic acsd synthesis n=24 linked glucose substituted
   Stearoyllipoteichoic acid (n=24), linked, unsubstituted + 24 UDPglucose <=> 24 H+ + Stearoyllipoteichoic acid (n=24), linked, glucose substituted + 24 UDP  (cytoplasm)
   Genes: ERR2221226.contigs.RAST.CDS.95 or ERR2221226.contigs.RAST.CDS.1583 or ERR2221226.contigs.RAST.CDS.1582 or ERR2221226.contigs.RAST.CDS.2153 or ERR2221226.contigs.RAST.CDS.2152 or ERR2221226.contigs.RAST.CDS.94

28. Anteisopentadecanoyl-lipoteichoic acid synthesis n=24 linked glucose substituted
   Anteisopentadecanoyllipoteichoic acid (n=24), linked, unsubstituted + 24 UDPglucose <=> Anteisopentadecanoyllipoteichoic acid (n=24), linked, glucose substituted + 24 H+ + 24 UDP  (cytoplasm)
   Genes: ERR2221226.contigs.RAST.CDS.94 or ERR2221226.contigs.RAST.CDS.2152 or ERR2221226.contigs.RAST.CDS.1583 or ERR2221226.contigs.RAST.CDS.95 or ERR2221226.contigs.RAST.CDS.1582 or ERR2221226.contigs.RAST.CDS.2153

29. Anteisoheptadecanoyl-lipoteichoic acid synthesis n=24 linked glucose substituted
   Anteisoheptadecanoyllipoteichoic acid (n=24), linked, unsubstituted + 24 UDPglucose <=> Anteisoheptadecanoyllipoteichoic acid (n=24), linked, glucose substituted + 24 H+ + 24 UDP  (cytoplasm)
   Genes: ERR2221226.contigs.RAST.CDS.2152 or ERR2221226.contigs.RAST.CDS.94 or ERR2221226.contigs.RAST.CDS.1583 or ERR2221226.contigs.RAST.CDS.95 or ERR2221226.contigs.RAST.CDS.1582 or ERR2221226.contigs.RAST.CDS.2153

30. Isotetradecanoyl-lipoteichoic acid synthesis n=24 linked glucose substituted
   Isotetradecanoyllipoteichoic acid (n=24), linked, unsubstituted + 24 UDPglucose <=> 24 H+ + Isotetradecanoyllipoteichoic acid (n=24), linked, glucose substituted + 24 UDP  (cytoplasm)
   Genes: ERR2221226.contigs.RAST.CDS.2152 or ERR2221226.contigs.RAST.CDS.94 or ERR2221226.contigs.RAST.CDS.95 or ERR2221226.contigs.RAST.CDS.1583 or ERR2221226.contigs.RAST.CDS.1582 or ERR2221226.contigs.RAST.CDS.2153

31. Isopentadecanoyl-lipoteichoic acid synthesis n=24 linked glucose substituted
   Isopentadecanoyllipoteichoic acid (n=24), linked, unsubstituted + 24 UDPglucose <=> 24 H+ + Isopentadecanoyllipoteichoic acid (n=24), linked, glucose substituted + 24 UDP  (cytoplasm)
   Genes: ERR2221226.contigs.RAST.CDS.2153 or ERR2221226.contigs.RAST.CDS.1582 or ERR2221226.contigs.RAST.CDS.95 or ERR2221226.contigs.RAST.CDS.1583 or ERR2221226.contigs.RAST.CDS.94 or ERR2221226.contigs.RAST.CDS.2152

32. Isohexadecanoyl-lipoteichoic acid synthesis n=24 linked glucose substituted
   Isohexadecanoyllipoteichoic acid (n=24), linked, unsubstituted + 24 UDPglucose <=> 24 H+ + Isohexadecanoyllipoteichoic acid (n=24), linked, glucose substituted + 24 UDP  (cytoplasm)
   Genes: ERR2221226.contigs.RAST.CDS.94 or ERR2221226.contigs.RAST.CDS.2152 or ERR2221226.contigs.RAST.CDS.1583 or ERR2221226.contigs.RAST.CDS.95 or ERR2221226.contigs.RAST.CDS.1582 or ERR2221226.contigs.RAST.CDS.2153

33. Isoheptadecanoyl-lipoteichoic acid synthesis n=24 linked glucose substituted
   Isoheptadecanoyllipoteichoic acid (n=24), linked, unsubstituted + 24 UDPglucose <=> 24 H+ + Isoheptadecanoyllipoteichoic acid (n=24), linked, glucose substituted + 24 UDP  (cytoplasm)
   Genes: ERR2221226.contigs.RAST.CDS.2153 or ERR2221226.contigs.RAST.CDS.1582 or ERR2221226.contigs.RAST.CDS.1583 or ERR2221226.contigs.RAST.CDS.95 or ERR2221226.contigs.RAST.CDS.2152 or ERR2221226.contigs.RAST.CDS.94

34. Myristoyl-lipoteichoic acid synthesis n=24 unlinked D-alanine substituted
   24 D-alanine + 24 ATP + Myristoyllipoteichoic acid (n=24), linked, unsubstituted => 24 AMP + 24 H2O + Myristoyllipoteichoic acid (n=24), linked, D-alanine substituted + 24 Diphosphate  (cytoplasm)
   Genes: ERR2221226.contigs.RAST.CDS.105

35. Palmitoyl-lipoteichoic acid synthesis n=24 unlinked D-alanine substituted
   24 D-alanine + 24 ATP + Palmitoyllipoteichoic acid (n=24), linked, unsubstituted => 24 AMP + 24 H2O + Palmitoyllipoteichoic acid (n=24), linked, D-alanine substituted + 24 Diphosphate  (cytoplasm)
   Genes: ERR2221226.contigs.RAST.CDS.105

36. Stearoyl-lipoteichoic acid synthesis n=24 unlinked D-alanine substituted
   24 D-alanine + 24 ATP + Stearoyllipoteichoic acid (n=24), linked, unsubstituted => 24 AMP + 24 H2O + 24 Diphosphate + Stearoyllipoteichoic acid (n=24), linked, D-alanine substituted  (cytoplasm)
   Genes: ERR2221226.contigs.RAST.CDS.105

37. Anteisopentadecanoyl-lipoteichoic acid synthesis n=24 unlinked D-alanine substituted
   Anteisopentadecanoyllipoteichoic acid (n=24), linked, unsubstituted + 24 D-alanine + 24 ATP => Anteisopentadecanoyllipoteichoic acid (n=24), linked, D-alanine substituted + 24 AMP + 24 H2O + 24 Diphosphate  (cytoplasm)
   Genes: ERR2221226.contigs.RAST.CDS.105

38. Anteisoheptadecanoyl-lipoteichoic acid synthesis n=24 unlinked D-alanine substituted
   Anteisoheptadecanoyllipoteichoic acid (n=24), linked, unsubstituted + 24 D-alanine + 24 ATP => Anteisoheptadecanoyllipoteichoic acid (n=24), linked, D-alanine substituted + 24 AMP + 24 H2O + 24 Diphosphate  (cytoplasm)
   Genes: ERR2221226.contigs.RAST.CDS.105

39. Isotetradecanoyl-lipoteichoic acid synthesis n=24 unlinked D-alanine substituted
   24 D-alanine + 24 ATP + Isotetradecanoyllipoteichoic acid (n=24), linked, unsubstituted => 24 AMP + 24 H2O + Isotetradecanoyllipoteichoic acid (n=24), linked, D-alanine substituted + 24 Diphosphate  (cytoplasm)
   Genes: ERR2221226.contigs.RAST.CDS.105

40. Isopentadecanoyl-lipoteichoic acid synthesis n=24 unlinked D-alanine substituted
   24 D-alanine + 24 ATP + Isopentadecanoyllipoteichoic acid (n=24), linked, unsubstituted => 24 AMP + 24 H2O + Isopentadecanoyllipoteichoic acid (n=24), linked, D-alanine substituted + 24 Diphosphate  (cytoplasm)
   Genes: ERR2221226.contigs.RAST.CDS.105

41. Isohexadecanoyl-lipoteichoic acid synthesis n=24 unlinked D-alanine substituted
   24 D-alanine + 24 ATP + Isohexadecanoyllipoteichoic acid (n=24), linked, unsubstituted => 24 AMP + 24 H2O + Isohexadecanoyllipoteichoic acid (n=24), linked, D-alanine substituted + 24 Diphosphate  (cytoplasm)
   Genes: ERR2221226.contigs.RAST.CDS.105

42. Isoheptadecanoyl-lipoteichoic acid synthesis n=24 unlinked D-alanine substituted
   24 D-alanine + 24 ATP + Isoheptadecanoyllipoteichoic acid (n=24), linked, unsubstituted => 24 AMP + 24 H2O + Isoheptadecanoyllipoteichoic acid (n=24), linked, D-alanine substituted + 24 Diphosphate  (cytoplasm)
   Genes: ERR2221226.contigs.RAST.CDS.105

43. UDP-N-acetylenolpyruvoylglucosamine reductase, EC 1.1.1.158
   H+ + NADPH + UDP-N-acetyl-3-O-(1-carboxyvinyl)-D-glucosamine => NADP+ + UDP-N-acetylmuramate  (cytoplasm)
   Genes: ERR2221226.contigs.RAST.CDS.965

44. UDP-N-acetylmuramoyl-L-alanine synthetase, EC 6.3.2.8
   L-alanine + ATP + UDP-N-acetylmuramate => ADP + H+ + phosphate + UDP-N-acetylmuramoyl-L-alanine  (cytoplasm)
   Genes: ERR2221226.contigs.RAST.CDS.1977

45. UDP-N-acetylmuramoyl-L-alanyl-D-glutamate synthetase, EC 6.3.2.9
   ATP + D-Glutamate + UDP-N-acetylmuramoyl-L-alanine => ADP + H+ + phosphate + UDP-N-acetylmuramoyl-L-alanyl-D-glutamate  (cytoplasm)
   Genes: ERR2221226.contigs.RAST.CDS.2712

46. UDP-N-acetylmuramoyl-L-alanyl-D-glutamyl-meso-2,6-diaminopimelate synthetase, EC 6.3.2.13
   meso-2,6-Diaminoheptanedioate + ATP + UDP-N-acetylmuramoyl-L-alanyl-D-glutamate => ADP + H+ + phosphate + UDP-N-acetylmuramoyl-L-alanyl-D-gamma-glutamyl-meso-2,6-diaminopimelate  (cytoplasm)

47. UDP-N-acetylmuramoyl-L-alanyl-D-glutamyl-meso-2,6-diaminopimeloyl-D-alanyl-D-alanine synthetase, EC 6.3.2.15
   D-Alanyl-D-alanine + ATP + UDP-N-acetylmuramoyl-L-alanyl-D-gamma-glutamyl-meso-2,6-diaminopimelate => ADP + H+ + phosphate + UDP-N-acetylmuramoyl-L-alanyl-D-glutamyl-meso-2,6-diaminopimeloyl-D-alanyl-D-alanine  (cytoplasm)

48. Undecaprenyl diphosphate synthase, EC 2.5.1.31
   Farnesyl diphosphate + 8 Isopentenyl diphosphate => 8 Diphosphate + Undecaprenyl diphosphate  (cytoplasm)
   Genes: ERR2221226.contigs.RAST.CDS.2115

49. URFGTT, EC 2.1.1.-
   2-Octaprenyl-6-methoxy-1,4-benzoquinone + S-Adenosyl-L-methionine => 2-Octaprenyl-3-methyl-6-methoxy-1,4-benzoquinone + S-Adenosyl-L-homocysteine + H+  (cytoplasm)
   Genes: ERR2221226.contigs.RAST.CDS.1784

Genes: ERR2221226.contigs.RAST.CDS.107, ERR2221226.contigs.RAST.CDS.106, ERR2221226.contigs.RAST.CDS.108, ERR2221226.contigs.RAST.CDS.105, ERR2221226.contigs.RAST.CDS.2494, ERR2221226.contigs.RAST.CDS.2042, ERR2221226.contigs.RAST.CDS.2846, ERR2221226.contigs.RAST.CDS.2079, ERR2221226.contigs.RAST.CDS.2711, ERR2221226.contigs.RAST.CDS.154, ERR2221226.contigs.RAST.CDS.2916, ERR2221226.contigs.RAST.CDS.145, ERR2221226.contigs.RAST.CDS.949, ERR2221226.contigs.RAST.CDS.1019, ERR2221226.contigs.RAST.CDS.2152, ERR2221226.contigs.RAST.CDS.94, ERR2221226.contigs.RAST.CDS.1583, ERR2221226.contigs.RAST.CDS.95, ERR2221226.contigs.RAST.CDS.1582, ERR2221226.contigs.RAST.CDS.2153, ERR2221226.contigs.RAST.CDS.2304, ERR2221226.contigs.RAST.CDS.1414, ERR2221226.contigs.RAST.CDS.2713, ERR2221226.contigs.RAST.CDS.2712, ERR2221226.contigs.RAST.CDS.1977, ERR2221226.contigs.RAST.CDS.965, ERR2221226.contigs.RAST.CDS.1069, ERR2221226.contigs.RAST.CDS.2115, ERR2221226.contigs.RAST.CDS.1784

Subsystem: Cell wall biosynthesis